Organism: Oryza sativa ssp. japonica
Source: MapMan bin assignment (PLAZA 5.0)

Subgroup 1 (2):
- LOC4338354 (stromal 70 kDa heat shock-related protein, chloroplastic)
- LOC4351875 (stromal 70 kDa heat shock-related protein, chloroplastic)

Subgroup 2 (4):
LOC107275576, LOC4331058, LOC4338449, LOC4338452

Nucleotide exchange factor (2):
- LOC4329960 (uncharacterized LOC4329960)
- LOC4335871 (uncharacterized LOC4335871)

MapMan bin: Protein homeostasis > protein quality control > plastidial Hsp70 chaperone system
Identifier: 19.1.4
Parent bin: Protein homeostasis > protein quality control
Child terms with annotated genes: Protein homeostasis > protein quality control > plastidial Hsp70 chaperone system > chaperone (cpHsc70) (2); Protein homeostasis > protein quality control > plastidial Hsp70 chaperone system > co-chaperone (Hsp40) (4); Protein homeostasis > protein quality control > plastidial Hsp70 chaperone system > nucleotide exchange factor (CGE) (2)
